Translation factors in Candidatus Ruthia magnifica Cm Calyptogena magnifica

Genome GCF_000015105.1 (Gammaproteobacteria); 11 of 21 orthologous groups present.

- TufA, Translation elongation factor EF-Tu, a GTPase (COG0050): RMAG_RS00870 (WP_011737581.1, 396 aa), RMAG_RS04035 (WP_011738164.1, 396 aa)
- Pth, Peptidyl-tRNA hydrolase (COG0193; EC 3.1.1.29): RMAG_RS05340 (WP_011738397.1, 191 aa)
  an N-acyl-L-alpha-aminoacyl-tRNA + H2O = an N-acyl-L-amino acid + a tRNA + H(+)
- PrfA, Protein chain release factor RF1 (COG0216): RMAG_RS03610 (WP_011738084.1, 363 aa)
- Efp, Translation elongation factor P (EF-P)/translation initiation factor 5A (eIF-5A) (COG0231): RMAG_RS00785 (WP_011737567.1, 187 aa)
- Tsf, Translation elongation factor EF-Ts (COG0264): RMAG_RS05365 (WP_011738402.1, 296 aa)
- InfC, Translation initiation factor IF-3 (COG0290): RMAG_RS03220 (WP_081425171.1, 177 aa)
- InfA, Translation initiation factor IF-1 (COG0361): RMAG_RS04230 (WP_011738192.1, 72 aa)
- FusA, Translation elongation factor EF-G, a GTPase (COG0480): RMAG_RS00865 (WP_011737580.1, 700 aa)
- InfB, Translation initiation factor IF-2, a GTPase (COG0532): RMAG_RS00315 (WP_011737482.1, 815 aa)
- PrfB, Protein chain release factor PrfB (COG1186): RMAG_RS01500 (WP_011737697.1, 364 aa)
- PrfC, Peptide chain release factor RF-3 (COG4108): RMAG_RS01570 (WP_011737710.1, 522 aa)
Not found in this genome: SUI1 (COG0023), SUI2 (COG1093), GCD2 (COG1184), eRF1 (COG1503), GCD7 (COG1601), TIF6 (COG1976), EFB1 (COG2092), SelB (COG3276), TEF1 (COG5256), GCD11 (COG5257)
